Organism: Fusarium tricinctum. Proteins placed by automatic annotation (unreviewed entries).

Sub-pathway: D-glyceraldehyde 3-phosphate and glycerone phosphate from D-glucose
Step 1 of 4: hexokinase (EC 2.7.1.1). Genes: BKA59DRAFT_434628 (A0A8K0RYY2), BKA59DRAFT_490808 (A0A8K0S529)
  a D-hexose + ATP = a D-hexose 6-phosphate + ADP + H(+) [RHEA:22740]
  D-fructose + ATP = D-fructose 6-phosphate + ADP + H(+) [RHEA:16125]
Step 2 of 4: glucose-6-phosphate isomerase (EC 5.3.1.9). Genes: pgi (BKA59DRAFT_200531, A0A8K0WC36)
  alpha-D-glucose 6-phosphate = beta-D-fructose 6-phosphate [RHEA:11816]
Step 3 of 4: 6-phosphofructokinase (EC 2.7.1.11). Genes: BKA59DRAFT_443752 (A0A8K0W986)
  beta-D-fructose 6-phosphate + ATP = beta-D-fructose 1,6-bisphosphate + ADP + H(+) [RHEA:16109]
Step 4 of 4: fructose-bisphosphate aldolase (EC 4.1.2.13). Genes: BKA59DRAFT_542808 (A0A8K0S636), BKA59DRAFT_448621 (A0A8K0SCK3)
  beta-D-fructose 1,6-bisphosphate = D-glyceraldehyde 3-phosphate + dihydroxyacetone phosphate [RHEA:14729]

Sub-pathway: D-glyceraldehyde 3-phosphate from glycerone phosphate
Step 1 of 1: triose-phosphate isomerase (EC 5.3.1.1). Genes: BKA59DRAFT_474662 (A0A8K0S2G1)
  D-glyceraldehyde 3-phosphate = dihydroxyacetone phosphate [RHEA:18585]

Sub-pathway: pyruvate from D-glyceraldehyde 3-phosphate
Step 1 of 5: glyceraldehyde-3-phosphate dehydrogenase (phosphorylating) (EC 1.2.1.12); glyceraldehyde-3-phosphate dehydrogenase (NAD(P)(+)) (phosphorylating) (EC 1.2.1.59). Genes: BKA59DRAFT_477031 (A0A8K0S1B5)
  D-glyceraldehyde 3-phosphate + phosphate + NAD(+) = (2R)-3-phospho-glyceroyl phosphate + NADH + H(+) [RHEA:10300]
Step 3 of 5: phosphoglycerate mutase (2,3-diphosphoglycerate-dependent) (EC 5.4.2.11); phosphoglycerate mutase (2,3-diphosphoglycerate-independent) (EC 5.4.2.12). Genes: BKA59DRAFT_496688 (A0A8K0RPK2), BKA59DRAFT_477357 (A0A8K0S1J9)
  (2R)-2-phosphoglycerate = (2R)-3-phosphoglycerate [RHEA:15901]
Step 4 of 5: phosphopyruvate hydratase (EC 4.2.1.11). Genes: BKA59DRAFT_508338 (A0A8K0S6Y0)
  (2R)-2-phosphoglycerate = phosphoenolpyruvate + H2O [RHEA:10164]
Step 5 of 5: pyruvate kinase (EC 2.7.1.40). Genes: BKA59DRAFT_452819 (A0A8K0S3B0)
  pyruvate + ATP = phosphoenolpyruvate + ADP + H(+) [RHEA:18157]

Not placed at a step:
Other members. Genes: BKA59DRAFT_549413 (A0A8K0RKP8), BKA59DRAFT_294545 (A0A8K0RKU0), BKA59DRAFT_405864 (A0A8K0RPI0), BKA59DRAFT_404415 (A0A8K0W9K9)

Pathway: glycolysis (carbohydrate degradation) in Fusarium tricinctum.
